Organism: Cardamine hirsuta
Source: MapMan bin assignment (PLAZA 5.0)

Genes assigned to this bin (1):
- CARHR164370

MapMan bin: Nucleotide metabolism > pyrimidines > de novo biosynthesis > UMP synthase
Identifier: 6.2.1.5
Parent bin: Nucleotide metabolism > pyrimidines > de novo biosynthesis
